A KEGG organism pathway
Organism: Dietzia psychralcaliphila (Prokaryotes > Bacteria > Actinomycetota > Dietzia)
Derived from the reference map by orthology, which does not show that the pathway is active here.

Reactions
  di-trans,poly-cis-Undecaprenyl diphosphate => di-trans,poly-cis-Undecaprenyl phosphate. di-trans,poly-cis-Undecaprenyl diphosphate + H2O <=> di-trans,poly-cis-Undecaprenyl phosphate + Orthophosphate (R05627, EC 3.6.1.27). Catalysed by undecaprenyl-diphosphatase: A6048_08220.
  UDP-N-acetyl-D-glucosamine + di-trans,poly-cis-Undecaprenyl phosphate => N-Acetyl-alpha-D-glucosaminyl-diphospho-ditrans,octacis-undecaprenol. UDP-N-acetyl-D-glucosamine + di-trans,poly-cis-Undecaprenyl phosphate <=> N-Acetyl-alpha-D-glucosaminyl-diphospho-ditrans,octacis-undecaprenol + UMP (R12859, EC 2.7.8.33). Catalysed by UDP-GlcNAc:undecaprenyl-phosphate/decaprenyl-phosphate GlcNAc-1-phosphate transferase: A6048_09860.

This pathway is Teichoic acid biosynthesis - Dietzia psychralcaliphila.
KEGG pathway dpc00552
Class: Metabolism > Glycan biosynthesis and metabolism

Teichoic acids (TAs) are a class of cell surface glycopolymers found in the cell wall of Gram-positive bacteria. They are anionic polymers consisting of glycerol phosphate (GroP) or ribitol phosphate (RboP) repeat units linked by phosphodiester bonds. There are two types of teichoic acids: wall teichoic acid (WTA), which is attached to peptidoglycan by a disaccharide linkage unit, and lipoteichoic acid (LTA), which is attached to the plasma membrane by the Glc-DAG anchor. The repat units of both WTA and LTA may further be modified by glycosyl residues and/or D-alanine esters, generating structural variations.
